glutathione-peroxide redox reactions

Organism: Zea mays P39
Source: MaizeGDB_E2P2_P39 E2P2 pathway table (computationally predicted pathway/genome database)

Reactions in order:
1. 2 glutathione + hydrogen peroxide => glutathione disulfide + 2 H2O (EC 1.11.1.9; GLUTATHIONE-PEROXIDASE-RXN)
   enzyme: glutathione peroxidase, encoded by Zm00040ab017380, Zm00040ab079250, Zm00040ab199390, Zm00040ab419120, Zm00040ab457360
   follows step 3
2. 2 glutathione + a hydroperoxy-fatty-acyl-[lipid] => glutathione disulfide + a hydroxy-fatty-acyl-[lipid] + H2O (EC 1.11.1.12; 1.11.1.12-RXN)
   enzyme: phospholipid-hydroperoxide glutathione peroxidase, encoded by Zm00040ab079250, Zm00040ab199390, Zm00040ab296370, Zm00040ab457360
   follows step 3
3. glutathione disulfide + NADPH + H+ => 2 glutathione + NADP+ (EC 1.8.1.7; GLUTATHIONE-REDUCT-NADPH-RXN)
   enzyme: glutathione-disulfide reductase, encoded by Zm00040ab005260, Zm00040ab098220, Zm00040ab112690, Zm00040ab207220, Zm00040ab275900, Zm00040ab452250
   follows step 1

Genes (12): Zm00040ab017380, Zm00040ab079250, Zm00040ab199390, Zm00040ab419120, Zm00040ab457360, Zm00040ab296370, Zm00040ab005260, Zm00040ab098220, Zm00040ab112690, Zm00040ab207220, Zm00040ab275900, Zm00040ab452250

Identifier: PWY-4081
Pathway class: Reductant Biosynthesis
Evidence in the reference record: computational

Summary (from the reference record of this pathway):
General background: Within their life cycle plants are constantly confronted with the production of reactive oxygen species (ROS) generated in several metabolic processes such as photosynthesis and respiration. Plants have developed a sophisticated defense system including non-enzymatic and highly efficient enzymatic mechanisms to be protected from oxidative damage [PMID 11867229]. Thiols such as the main thiol and reductant in plants glutathione are involved in the detoxification of ROS and related stress factors maintaining the redox balance of the cell (see γ-glutamyl cycle). About the pathway: This pathway shows the reduction of various molecules such as peroxides, or protein-disulfides that are formed from two molecules of glutathione (GSH) and are condensed into the oxidized form of glutathione disulfide (GSSG). The Arabidopsis genome contains a small group of 8 genes encoding for glutathione peroxidases (GLX1-8) which have been shown to be expressed in various cell compartments [PMID 14617062] [PMID 17096689]. Amongst those GLX6 has been demonstrated to catalyze the reduction of hydroperoxides of phospholipids, hence acting as a phospholipid hydroperoxide glutathione peroxidase (PHGPX) (EC 1.11.1.12) in both mitochondria and cytosol [PMID 9511228] [PMID 14617062]. The exact molecular function of most of the remaining glutathione peroxidases remain to be experimentally verified, but it has been suggested that those isoenzymes may function to detoxify hydrogen peroxide using thioredoxin instead of glutathione [PMID 17096689]. The back reaction from GSSG to GSH is catalyzed by glutathione reductase. The gene encoding this enzyme has been identified and characterized in Arabidopsis thaliana. Genomic southern analysis indicates that GR exists as a single copy gene in Arabidopsis thaliana.
